# Phosphonate and phosphinate metabolism - Manihot esculenta (cassava)
KEGG pathway mesc00440
Organism: Manihot esculenta (cassava) (Eukaryotes > Plants > Eudicots > Spurge family)
Projected from a reference pathway through KEGG orthologs, so not all of it need apply to this organism.
Class: Metabolism > Metabolism of other amino acids

## Reactions
2-Aminoethylphosphonate => CMP-2-aminoethylphosphonate. CTP + 2-Aminoethylphosphonate <=> Diphosphate + CMP-2-aminoethylphosphonate (R04247, EC 2.7.7.14). Catalysed by ethanolamine-phosphate cytidylyltransferase: 110602110, 110620374, 110623432.
CMP-2-aminoethylphosphonate => Diacylglyceryl-2-aminoethylphosphonate. CMP-2-aminoethylphosphonate + 1,2-Diacyl-sn-glycerol <=> CMP + Diacylglyceryl-2-aminoethylphosphonate (R04920, EC 2.7.8.1). Catalysed by ethanolaminephosphotransferase: 110600349, 110617803.
N-Trimethyl-2-aminoethylphosphonate => CMP-N-trimethyl-2-aminoethylphosphonate. CTP + N-Trimethyl-2-aminoethylphosphonate <=> Diphosphate + CMP-N-trimethyl-2-aminoethylphosphonate (R02590, EC 2.7.7.15). Catalysed by choline-phosphate cytidylyltransferase: 110611953.
